Organism: Homo sapiens

Components:
SKIL (Ski-like protein, UniProt P12757)
GATA2 (Endothelial transcription factor GATA-2, UniProt P23769)
JMJD1C (Jumonji domain-containing protein 1C, UniProt Q15652)
MPND (MPN domain-containing protein, UniProt Q8N594)

hu.MAP: huMAP3_11563.1
Evidence: machine learning method evidence used in automatic assertion (ECO:0008004)

Complex: Predicted complex GATA2-JMJD1C-MPND-SKIL
Complex Portal accession: CPX-19704